2838470.7 (emmamglass/ProbioticsAndWomensHealth): Streptomycin biosynthesis
Organism: Candidatus Bacteroides intestinigallinarum
8 reactions and 25 genes.
The model file names no subsystems; reactions are grouped by the subsystem or pathway that their identifiers have in BiGG, VMH, KEGG or MetaCyc, so a group may be only a fragment of its pathway.
The model names genes by KEGG entries, such as bxy:BXY_45430. These are probably homologs, not this organism's own genes.

reaction | equation | compartment | EC | gene rule | PMID
1D-myo-inositol-3-phosphate lyase (isomerizing) | 6-O-phosphonato-alpha-D-glucopyranose → Inositol 3-phosphate | cytosol | 5.5.1.4 | bxy:BXY_45430 | -
Myo-Inositol-1(Or 4)-Monophosphatase | H2O + Inositol 3-phosphate → Phosphate + L-Inositol | cytosol | 3.1.3.25 | bcae:A4V03_16795 | -
myo-Inositol:NAD+ 2-oxidoreductase | L-Inositol + NAD ⇌ 2-Inosose + NADH + H+ | cytosol | 1.1.1.18 | abae:CL176_02685 or sus:Acid_4014 or gim:F1728_28710 or plh:VT85_08435 or saci:Sinac_5086 or csc:Csac_2738 | -
Dttp:Alpha-D-Glucose-1-Phosphate Thymidylyltransferase | TTP + Glucose-1-phosphate ⇌ PPi + dTDPglucose | cytosol | 2.7.7.24 | abat:CFX1CAM_0245 or bxy:BXY_03010 or boa:Bovatus_01954 | -
Dtdp-Glucose 4,6-Dehydratase | dTDPglucose → dTDP-4-oxo-6-deoxy-D-glucose + H2O | cytosol | 4.2.1.46 | fne:FSDG_00159 or boa:Bovatus_01955 or bth:BT_0466 | -
dTDP-4-dehydro-6-deoxy-D-glucose 3,5-epimerase | dTDP-4-oxo-6-deoxy-D-glucose ⇌ dTDP-4-oxo-L-rhamnose | cytosol | 5.1.3.13 | boa:Bovatus_00800 or btho:Btheta7330_02898 | -
Dtdp-4-Dehydrorhamnose Reductase | dTDP-4-oxo-L-rhamnose + NADPH + H+ ⇌ dTDP-rhamnose + NADP | cytosol | 1.1.1.133 | boa:Bovatus_00922 or boa:Bovatus_01789 | -
Hexokinase | ATP + D-Glucose ⇌ ADP + H+ + D-glucose-6-phosphate | cytosol | 2.7.1.1, 2.7.1.2 | bcae:A4V03_19015 or boa:Bovatus_02430 or bxy:BXY_11840 or bcy:Bcer98_2991 or boa:Bovatus_04860 or myl:C3E77_01360 or bxy:BXY_17300 | -

Genes: fne:FSDG_00159, boa:Bovatus_01955, bth:BT_0466, abae:CL176_02685, sus:Acid_4014, gim:F1728_28710, plh:VT85_08435, saci:Sinac_5086, csc:Csac_2738, bxy:BXY_45430, abat:CFX1CAM_0245, bxy:BXY_03010, boa:Bovatus_01954, bcae:A4V03_16795, bcae:A4V03_19015, boa:Bovatus_02430, bxy:BXY_11840, bcy:Bcer98_2991, boa:Bovatus_04860, myl:C3E77_01360, bxy:BXY_17300, boa:Bovatus_00922, boa:Bovatus_01789, boa:Bovatus_00800, btho:Btheta7330_02898